Organism: Solanum melongena
Source: PlantRegMap
Method: promoter scan with the factor's binding motif, no further support

Genes with the motif in their promoter (568):
Sme2.5_00044.1_g00002.1, Sme2.5_04590.1_g00005.1, Sme2.5_11483.1_g00003.1, Sme2.5_09895.1_g00003.1, Sme2.5_01986.1_g00009.1, Sme2.5_00855.1_g00007.1, Sme2.5_13248.1_g00002.1, Sme2.5_00880.1_g00008.1, Sme2.5_07904.1_g00001.1, Sme2.5_04650.1_g00003.1, Sme2.5_07576.1_g00003.1, Sme2.5_11613.1_g00002.1, Sme2.5_00179.1_g00008.1, Sme2.5_01381.1_g00011.1, Sme2.5_00064.1_g00014.1, Sme2.5_00601.1_g00005.1, Sme2.5_17122.1_g00001.1, Sme2.5_03222.1_g00006.1, Sme2.5_03890.1_g00002.1, Sme2.5_08037.1_g00004.1, Sme2.5_00017.1_g00036.1, Sme2.5_01366.1_g00003.1, Sme2.5_12910.1_g00002.1, Sme2.5_01663.1_g00006.1, Sme2.5_00602.1_g00012.1,
Sme2.5_07951.1_g00004.1, Sme2.5_01062.1_g00011.1, Sme2.5_26228.1_g00001.1, Sme2.5_04464.1_g00003.1, Sme2.5_04208.1_g00001.1, Sme2.5_04884.1_g00001.1, Sme2.5_01471.1_g00007.1, Sme2.5_00594.1_g00008.1, Sme2.5_11506.1_g00006.1, Sme2.5_00148.1_g00016.1, Sme2.5_05917.1_g00001.1, Sme2.5_00895.1_g00011.1, Sme2.5_00126.1_g00002.1, Sme2.5_12427.1_g00001.1, Sme2.5_02377.1_g00006.1, Sme2.5_05005.1_g00001.1, Sme2.5_00112.1_g00014.1, Sme2.5_02174.1_g00011.1, Sme2.5_12113.1_g00002.1, Sme2.5_05355.1_g00002.1, Sme2.5_03132.1_g00002.1, Sme2.5_02828.1_g00005.1, Sme2.5_01645.1_g00001.1, Sme2.5_05544.1_g00002.1, Sme2.5_10327.1_g00004.1,
Sme2.5_02897.1_g00007.1, Sme2.5_02508.1_g00001.1, Sme2.5_03534.1_g00006.1, Sme2.5_13507.1_g00001.1, Sme2.5_25561.1_g00001.1, Sme2.5_09481.1_g00003.1, Sme2.5_05489.1_g00004.1, Sme2.5_01392.1_g00008.1, Sme2.5_02014.1_g00004.1, Sme2.5_10197.1_g00001.1, Sme2.5_02673.1_g00003.1, Sme2.5_14443.1_g00001.1, Sme2.5_02619.1_g00002.1, Sme2.5_03980.1_g00002.1, Sme2.5_09833.1_g00004.1, Sme2.5_10376.1_g00001.1, Sme2.5_00993.1_g00009.1, Sme2.5_12966.1_g00001.1, Sme2.5_04854.1_g00008.1, Sme2.5_02259.1_g00001.1, Sme2.5_12066.1_g00003.1, Sme2.5_00335.1_g00011.1, Sme2.5_09978.1_g00001.1, Sme2.5_04045.1_g00003.1, Sme2.5_02284.1_g00013.1,
Sme2.5_00372.1_g00016.1, Sme2.5_05576.1_g00004.1, Sme2.5_04147.1_g00010.1, Sme2.5_00787.1_g00002.1, Sme2.5_00126.1_g00004.1, Sme2.5_13062.1_g00001.1, Sme2.5_03248.1_g00003.1, Sme2.5_03061.1_g00001.1, Sme2.5_01967.1_g00005.1, Sme2.5_06151.1_g00002.1, Sme2.5_11216.1_g00001.1, Sme2.5_00979.1_g00013.1, Sme2.5_13897.1_g00001.1, Sme2.5_14718.1_g00002.1, Sme2.5_02663.1_g00008.1, Sme2.5_02609.1_g00004.1, Sme2.5_01358.1_g00006.1, Sme2.5_05080.1_g00005.1, Sme2.5_00613.1_g00004.1, Sme2.5_03143.1_g00001.1, Sme2.5_02308.1_g00005.1, Sme2.5_08618.1_g00003.1, Sme2.5_00580.1_g00002.1, Sme2.5_01325.1_g00004.1, Sme2.5_13935.1_g00001.1,
Sme2.5_13301.1_g00002.1, Sme2.5_08136.1_g00006.1, Sme2.5_01119.1_g00001.1, Sme2.5_01928.1_g00001.1, Sme2.5_04562.1_g00006.1, Sme2.5_00223.1_g00015.1, Sme2.5_17108.1_g00001.1, Sme2.5_06971.1_g00002.1, Sme2.5_12070.1_g00003.1, Sme2.5_07099.1_g00004.1, Sme2.5_01158.1_g00016.1, Sme2.5_07916.1_g00004.1, Sme2.5_01519.1_g00006.1, Sme2.5_06073.1_g00002.1, Sme2.5_00357.1_g00008.1, Sme2.5_00101.1_g00010.1, Sme2.5_00136.1_g00016.1, Sme2.5_01126.1_g00010.1, Sme2.5_02349.1_g00006.1, Sme2.5_09968.1_g00004.1, Sme2.5_03297.1_g00001.1, Sme2.5_02295.1_g00009.1, Sme2.5_06342.1_g00003.1, Sme2.5_03204.1_g00002.1, Sme2.5_04384.1_g00001.1,
Sme2.5_00622.1_g00011.1, Sme2.5_02245.1_g00004.1, Sme2.5_00771.1_g00008.1, Sme2.5_00477.1_g00009.1, Sme2.5_04988.1_g00002.1, Sme2.5_00048.1_g00029.1, Sme2.5_15960.1_g00002.1, Sme2.5_02517.1_g00004.1, Sme2.5_03415.1_g00011.1, Sme2.5_13345.1_g00001.1, Sme2.5_03139.1_g00006.1, Sme2.5_02092.1_g00008.1, Sme2.5_00619.1_g00005.1, Sme2.5_01122.1_g00005.1, Sme2.5_18965.1_g00001.1, Sme2.5_02780.1_g00005.1, Sme2.5_21838.1_g00003.1, Sme2.5_01186.1_g00005.1, Sme2.5_20182.1_g00001.1, Sme2.5_04425.1_g00001.1, Sme2.5_08327.1_g00003.1, Sme2.5_02878.1_g00005.1, Sme2.5_03507.1_g00010.1, Sme2.5_00061.1_g00021.1, Sme2.5_01573.1_g00018.1,
Sme2.5_14933.1_g00001.1, Sme2.5_06348.1_g00002.1, Sme2.5_02432.1_g00003.1, Sme2.5_14895.1_g00001.1, Sme2.5_01421.1_g00009.1, Sme2.5_00050.1_g00004.1, Sme2.5_03601.1_g00001.1, Sme2.5_00843.1_g00011.1, Sme2.5_00827.1_g00006.1, Sme2.5_00178.1_g00018.1, Sme2.5_09076.1_g00005.1, Sme2.5_04997.1_g00007.1, Sme2.5_00641.1_g00007.1, Sme2.5_07410.1_g00001.1, Sme2.5_02184.1_g00004.1, Sme2.5_03551.1_g00003.1, Sme2.5_01484.1_g00007.1, Sme2.5_04745.1_g00001.1, Sme2.5_00197.1_g00006.1, Sme2.5_01985.1_g00007.1, Sme2.5_00220.1_g00014.1, Sme2.5_01082.1_g00004.1, Sme2.5_03467.1_g00006.1, Sme2.5_03216.1_g00003.1, Sme2.5_08584.1_g00001.1,
Sme2.5_03006.1_g00008.1, Sme2.5_02596.1_g00003.1, Sme2.5_12243.1_g00001.1, Sme2.5_11850.1_g00001.1, Sme2.5_01272.1_g00005.1, Sme2.5_03876.1_g00005.1, Sme2.5_00185.1_g00007.1, Sme2.5_04370.1_g00002.1, Sme2.5_01607.1_g00012.1, Sme2.5_07184.1_g00001.1, Sme2.5_11809.1_g00001.1, Sme2.5_08907.1_g00003.1, Sme2.5_05277.1_g00002.1, Sme2.5_04566.1_g00001.1, Sme2.5_16355.1_g00001.1, Sme2.5_00616.1_g00001.1, Sme2.5_20003.1_g00001.1, Sme2.5_01757.1_g00010.1, Sme2.5_02018.1_g00003.1, Sme2.5_00134.1_g00012.1, Sme2.5_07972.1_g00003.1, Sme2.5_01842.1_g00005.1, Sme2.5_08541.1_g00002.1, Sme2.5_00372.1_g00006.1, Sme2.5_05447.1_g00005.1,
Sme2.5_05254.1_g00003.1, Sme2.5_06735.1_g00005.1, Sme2.5_01545.1_g00004.1, Sme2.5_11549.1_g00001.1, Sme2.5_11220.1_g00002.1, Sme2.5_04553.1_g00004.1, Sme2.5_07095.1_g00002.1, Sme2.5_04281.1_g00002.1, Sme2.5_07111.1_g00002.1, Sme2.5_23060.1_g00001.1, Sme2.5_08037.1_g00002.1, Sme2.5_12843.1_g00001.1, Sme2.5_01743.1_g00004.1, Sme2.5_03170.1_g00010.1, Sme2.5_22528.1_g00001.1, Sme2.5_30774.1_g00001.1, Sme2.5_04863.1_g00002.1, Sme2.5_01935.1_g00007.1, Sme2.5_04377.1_g00003.1, Sme2.5_03492.1_g00002.1, Sme2.5_12889.1_g00002.1, Sme2.5_00409.1_g00008.1, Sme2.5_03106.1_g00003.1, Sme2.5_04431.1_g00003.1, Sme2.5_01573.1_g00005.1,
Sme2.5_09600.1_g00003.1, Sme2.5_01205.1_g00002.1, Sme2.5_07099.1_g00003.1, Sme2.5_01027.1_g00002.1, Sme2.5_00710.1_g00005.1, Sme2.5_14361.1_g00003.1, Sme2.5_09247.1_g00002.1, Sme2.5_03964.1_g00001.1, Sme2.5_11506.1_g00001.1, Sme2.5_05143.1_g00002.1, Sme2.5_03293.1_g00004.1, Sme2.5_16823.1_g00001.1, Sme2.5_02398.1_g00006.1, Sme2.5_00434.1_g00002.1, Sme2.5_02000.1_g00004.1, Sme2.5_02024.1_g00006.1, Sme2.5_03591.1_g00004.1, Sme2.5_00896.1_g00012.1, Sme2.5_03533.1_g00004.1, Sme2.5_00581.1_g00008.1, Sme2.5_02378.1_g00004.1, Sme2.5_00855.1_g00008.1, Sme2.5_05767.1_g00001.1, Sme2.5_13159.1_g00001.1, Sme2.5_22616.1_g00001.1,
Sme2.5_02330.1_g00004.1, Sme2.5_01006.1_g00007.1, Sme2.5_16255.1_g00001.1, Sme2.5_00731.1_g00009.1, Sme2.5_03442.1_g00001.1, Sme2.5_00523.1_g00009.1, Sme2.5_00374.1_g00015.1, Sme2.5_06350.1_g00003.1, Sme2.5_00277.1_g00009.1, Sme2.5_08426.1_g00002.1, Sme2.5_20540.1_g00002.1, Sme2.5_00115.1_g00005.1, Sme2.5_08494.1_g00003.1, Sme2.5_07545.1_g00002.1, Sme2.5_00325.1_g00009.1, Sme2.5_00216.1_g00021.1, Sme2.5_01803.1_g00002.1, Sme2.5_06989.1_g00001.1, Sme2.5_01484.1_g00006.1, Sme2.5_01973.1_g00002.1, Sme2.5_14896.1_g00001.1, Sme2.5_06951.1_g00001.1, Sme2.5_00690.1_g00004.1, Sme2.5_01745.1_g00004.1, Sme2.5_25763.1_g00001.1,
Sme2.5_11304.1_g00002.1, Sme2.5_00574.1_g00002.1, Sme2.5_00565.1_g00011.1, Sme2.5_01680.1_g00007.1, Sme2.5_02445.1_g00008.1, Sme2.5_04528.1_g00004.1, Sme2.5_01516.1_g00008.1, Sme2.5_14567.1_g00001.1, Sme2.5_00308.1_g00008.1, Sme2.5_00046.1_g00005.1, Sme2.5_00854.1_g00009.1, Sme2.5_29967.1_g00001.1, Sme2.5_01441.1_g00002.1, Sme2.5_24844.1_g00001.1, Sme2.5_13685.1_g00002.1, Sme2.5_02249.1_g00002.1, Sme2.5_11729.1_g00001.1, Sme2.5_05343.1_g00008.1, Sme2.5_03297.1_g00002.1, Sme2.5_05874.1_g00003.1, Sme2.5_01612.1_g00003.1, Sme2.5_03288.1_g00006.1, Sme2.5_02875.1_g00004.1, Sme2.5_08775.1_g00001.1, Sme2.5_03306.1_g00005.1,
Sme2.5_06417.1_g00006.1, Sme2.5_01077.1_g00007.1, Sme2.5_18204.1_g00001.1, Sme2.5_01817.1_g00013.1, Sme2.5_08766.1_g00003.1, Sme2.5_10608.1_g00002.1, Sme2.5_05981.1_g00001.1, Sme2.5_03589.1_g00002.1, Sme2.5_19950.1_g00001.1, Sme2.5_01219.1_g00015.1, Sme2.5_05776.1_g00003.1, Sme2.5_23407.1_g00001.1, Sme2.5_02147.1_g00005.1, Sme2.5_08437.1_g00003.1, Sme2.5_03361.1_g00003.1, Sme2.5_10957.1_g00001.1, Sme2.5_04837.1_g00001.1, Sme2.5_02958.1_g00002.1, Sme2.5_09510.1_g00003.1, Sme2.5_04383.1_g00001.1, Sme2.5_00257.1_g00012.1, Sme2.5_08495.1_g00006.1, Sme2.5_25497.1_g00001.1, Sme2.5_19597.1_g00001.1, Sme2.5_03248.1_g00001.1,
Sme2.5_04303.1_g00003.1, Sme2.5_00645.1_g00001.1, Sme2.5_00135.1_g00010.1, Sme2.5_00570.1_g00007.1, Sme2.5_00109.1_g00007.1, Sme2.5_05114.1_g00001.1, Sme2.5_06610.1_g00001.1, Sme2.5_02227.1_g00009.1, Sme2.5_07022.1_g00003.1, Sme2.5_09276.1_g00003.1, Sme2.5_01404.1_g00005.1, Sme2.5_10721.1_g00003.1, Sme2.5_02587.1_g00012.1, Sme2.5_02852.1_g00006.1, Sme2.5_10535.1_g00001.1, Sme2.5_00378.1_g00017.1, Sme2.5_02505.1_g00002.1, Sme2.5_20941.1_g00001.1, Sme2.5_09978.1_g00002.1, Sme2.5_06608.1_g00005.1, Sme2.5_13862.1_g00002.1, Sme2.5_05153.1_g00003.1, Sme2.5_03403.1_g00002.1, Sme2.5_02917.1_g00001.1, Sme2.5_26417.1_g00001.1,
Sme2.5_08042.1_g00001.1, Sme2.5_09677.1_g00003.1, Sme2.5_00199.1_g00016.1, Sme2.5_17397.1_g00001.1, Sme2.5_26142.1_g00001.1, Sme2.5_01778.1_g00002.1, Sme2.5_04385.1_g00005.1, Sme2.5_02829.1_g00006.1, Sme2.5_00497.1_g00006.1, Sme2.5_03247.1_g00007.1, Sme2.5_08257.1_g00004.1, Sme2.5_09601.1_g00001.1, Sme2.5_05081.1_g00003.1, Sme2.5_00945.1_g00002.1, Sme2.5_02307.1_g00003.1, Sme2.5_16665.1_g00001.1, Sme2.5_04187.1_g00003.1, Sme2.5_01935.1_g00006.1, Sme2.5_12966.1_g00002.1, Sme2.5_04877.1_g00001.1, Sme2.5_06514.1_g00003.1, Sme2.5_07421.1_g00001.1, Sme2.5_06569.1_g00004.1, Sme2.5_11542.1_g00002.1, Sme2.5_13156.1_g00002.1,
Sme2.5_00686.1_g00005.1, Sme2.5_00273.1_g00012.1, Sme2.5_06127.1_g00005.1, Sme2.5_00281.1_g00013.1, Sme2.5_00162.1_g00015.1, Sme2.5_01325.1_g00009.1, Sme2.5_00945.1_g00003.1, Sme2.5_01480.1_g00009.1, Sme2.5_01516.1_g00011.1, Sme2.5_17159.1_g00001.1, Sme2.5_02646.1_g00006.1, Sme2.5_02757.1_g00005.1, Sme2.5_10185.1_g00002.1, Sme2.5_00033.1_g00025.1, Sme2.5_01219.1_g00009.1, Sme2.5_00089.1_g00022.1, Sme2.5_11175.1_g00001.1, Sme2.5_00639.1_g00002.1, Sme2.5_08356.1_g00004.1, Sme2.5_04232.1_g00002.1, Sme2.5_05145.1_g00004.1, Sme2.5_11270.1_g00001.1, Sme2.5_13364.1_g00001.1, Sme2.5_01285.1_g00018.1, Sme2.5_07579.1_g00004.1,
Sme2.5_01429.1_g00008.1, Sme2.5_05356.1_g00009.1, Sme2.5_24586.1_g00001.1, Sme2.5_00420.1_g00015.1, Sme2.5_11327.1_g00002.1, Sme2.5_19340.1_g00001.1, Sme2.5_10786.1_g00003.1, Sme2.5_00205.1_g00014.1, Sme2.5_22210.1_g00001.1, Sme2.5_00280.1_g00002.1, Sme2.5_05159.1_g00001.1, Sme2.5_00037.1_g00008.1, Sme2.5_00364.1_g00008.1, Sme2.5_00126.1_g00003.1, Sme2.5_19172.1_g00001.1, Sme2.5_14409.1_g00001.1, Sme2.5_05304.1_g00002.1, Sme2.5_07658.1_g00001.1, Sme2.5_00760.1_g00002.1, Sme2.5_06666.1_g00002.1, Sme2.5_09314.1_g00002.1, Sme2.5_07254.1_g00001.1, Sme2.5_03400.1_g00002.1, Sme2.5_05748.1_g00003.1, Sme2.5_03855.1_g00001.1,
Sme2.5_08934.1_g00002.1, Sme2.5_00687.1_g00002.1, Sme2.5_00848.1_g00001.1, Sme2.5_18339.1_g00001.1, Sme2.5_06999.1_g00001.1, Sme2.5_00837.1_g00013.1, Sme2.5_00447.1_g00006.1, Sme2.5_08268.1_g00003.1, Sme2.5_00165.1_g00016.1, Sme2.5_04542.1_g00005.1, Sme2.5_02636.1_g00004.1, Sme2.5_03752.1_g00003.1, Sme2.5_08819.1_g00001.1, Sme2.5_19284.1_g00002.1, Sme2.5_12734.1_g00002.1, Sme2.5_00291.1_g00013.1, Sme2.5_03287.1_g00006.1, Sme2.5_00105.1_g00022.1, Sme2.5_00645.1_g00002.1, Sme2.5_19934.1_g00001.1, Sme2.5_00159.1_g00009.1, Sme2.5_10300.1_g00001.1, Sme2.5_19482.1_g00001.1, Sme2.5_00884.1_g00011.1, Sme2.5_09481.1_g00004.1,
Sme2.5_00654.1_g00011.1, Sme2.5_01572.1_g00001.1, Sme2.5_15021.1_g00001.1, Sme2.5_01737.1_g00006.1, Sme2.5_04684.1_g00007.1, Sme2.5_03006.1_g00007.1, Sme2.5_24588.1_g00001.1, Sme2.5_00032.1_g00020.1, Sme2.5_12113.1_g00003.1, Sme2.5_00017.1_g00031.1, Sme2.5_00676.1_g00011.1, Sme2.5_02917.1_g00002.1, Sme2.5_10922.1_g00001.1, Sme2.5_06260.1_g00001.1, Sme2.5_01902.1_g00005.1, Sme2.5_08269.1_g00003.1, Sme2.5_14254.1_g00002.1, Sme2.5_06953.1_g00001.1, Sme2.5_00417.1_g00001.1, Sme2.5_05277.1_g00003.1, Sme2.5_08804.1_g00005.1, Sme2.5_03074.1_g00006.1, Sme2.5_04109.1_g00004.1, Sme2.5_01021.1_g00009.1, Sme2.5_05269.1_g00001.1,
Sme2.5_11423.1_g00001.1, Sme2.5_01369.1_g00002.1, Sme2.5_21358.1_g00001.1, Sme2.5_08008.1_g00003.1, Sme2.5_20973.1_g00001.1, Sme2.5_00786.1_g00012.1, Sme2.5_10698.1_g00001.1, Sme2.5_00940.1_g00003.1, Sme2.5_07014.1_g00002.1, Sme2.5_04793.1_g00003.1, Sme2.5_00734.1_g00006.1, Sme2.5_00922.1_g00010.1, Sme2.5_00726.1_g00013.1, Sme2.5_05394.1_g00004.1, Sme2.5_00714.1_g00013.1, Sme2.5_04089.1_g00003.1, Sme2.5_02242.1_g00004.1, Sme2.5_14517.1_g00001.1, Sme2.5_00787.1_g00003.1, Sme2.5_06951.1_g00002.1, Sme2.5_02700.1_g00007.1, Sme2.5_05119.1_g00003.1, Sme2.5_14582.1_g00001.1, Sme2.5_07125.1_g00003.1, Sme2.5_00687.1_g00003.1,
Sme2.5_03437.1_g00002.1, Sme2.5_01966.1_g00002.1, Sme2.5_00974.1_g00008.1, Sme2.5_16363.1_g00001.1, Sme2.5_05225.1_g00006.1, Sme2.5_03093.1_g00002.1, Sme2.5_00032.1_g00019.1, Sme2.5_03003.1_g00003.1, Sme2.5_02094.1_g00001.1, Sme2.5_01020.1_g00007.1, Sme2.5_11140.1_g00003.1, Sme2.5_01262.1_g00002.1, Sme2.5_02694.1_g00008.1, Sme2.5_05841.1_g00001.1, Sme2.5_03129.1_g00002.1, Sme2.5_01973.1_g00006.1, Sme2.5_00595.1_g00003.1, Sme2.5_06882.1_g00003.1, Sme2.5_09810.1_g00002.1, Sme2.5_04333.1_g00001.1, Sme2.5_02846.1_g00005.1, Sme2.5_07579.1_g00003.1, Sme2.5_23850.1_g00001.1, Sme2.5_03478.1_g00003.1, Sme2.5_01842.1_g00006.1,
Sme2.5_09518.1_g00004.1, Sme2.5_04202.1_g00003.1, Sme2.5_14141.1_g00001.1, Sme2.5_00448.1_g00010.1, Sme2.5_02044.1_g00008.1, Sme2.5_03758.1_g00004.1, Sme2.5_00660.1_g00006.1, Sme2.5_18189.1_g00003.1, Sme2.5_06379.1_g00003.1, Sme2.5_00051.1_g00002.1, Sme2.5_09600.1_g00002.1, Sme2.5_00034.1_g00009.1, Sme2.5_14327.1_g00003.1, Sme2.5_02426.1_g00002.1, Sme2.5_06272.1_g00002.1, Sme2.5_00735.1_g00003.1, Sme2.5_05776.1_g00004.1, Sme2.5_01232.1_g00006.1, Sme2.5_05447.1_g00004.1, Sme2.5_02575.1_g00003.1, Sme2.5_02845.1_g00008.1, Sme2.5_14976.1_g00001.1, Sme2.5_09729.1_g00001.1, Sme2.5_00131.1_g00010.1, Sme2.5_04749.1_g00003.1,
Sme2.5_00569.1_g00014.1, Sme2.5_09472.1_g00004.1, Sme2.5_00830.1_g00014.1, Sme2.5_02673.1_g00004.1, Sme2.5_06238.1_g00003.1, Sme2.5_01041.1_g00008.1, Sme2.5_03023.1_g00006.1, Sme2.5_00183.1_g00016.1, Sme2.5_01298.1_g00007.1, Sme2.5_20537.1_g00001.1, Sme2.5_09148.1_g00003.1, Sme2.5_01957.1_g00005.1, Sme2.5_02408.1_g00005.1, Sme2.5_01178.1_g00006.1, Sme2.5_01112.1_g00002.1, Sme2.5_00170.1_g00008.1, Sme2.5_08266.1_g00002.1, Sme2.5_04806.1_g00001.1

Regulon: Sme2.5_04061.1_g00002.1 targets
